Pathway: Chlorocyclohexane and chlorobenzene degradation - Sphingomonas cannabina
KEGG pathway scab00361
Organism: Sphingomonas cannabina (Prokaryotes > Bacteria > Alphaproteobacteria > Sphingomonas)
The steps and any description are KEGG's general ones. This genome's genes are matched to them by orthology.
Class: Metabolism > Xenobiotics biodegradation and metabolism

[Reactions]
  2,5-Dichloro-carboxymethylenebut-2-en-4-olide => 2,5-Dichloro-4-oxohex-2-enedioate. 2,5-Dichloro-carboxymethylenebut-2-en-4-olide + H2O <=> 2,5-Dichloro-4-oxohex-2-enedioate (R06835, EC 3.1.1.45). Catalysed by carboxymethylenebutenolidase: LZK98_01820, LZK98_07105, LZK98_18535.
  cis-2-Chloro-4-carboxymethylenebut-2-en-1,4-olide => 2-Chloromaleylacetate. cis-2-Chloro-4-carboxymethylenebut-2-en-1,4-olide + H2O <=> 2-Chloromaleylacetate (R05511, EC 3.1.1.45). Catalysed by carboxymethylenebutenolidase: LZK98_01820, LZK98_07105, LZK98_18535.
  trans-4-Carboxymethylenebut-2-en-4-olide => 2-Maleylacetate. trans-4-Carboxymethylenebut-2-en-4-olide + H2O <=> 2-Maleylacetate (R06838, EC 3.1.1.45). Catalysed by carboxymethylenebutenolidase: LZK98_01820, LZK98_07105, LZK98_18535.
  cis-4-Carboxymethylenebut-2-en-4-olide => 2-Maleylacetate. cis-4-Carboxymethylenebut-2-en-4-olide + H2O <=> 2-Maleylacetate (R03893, EC 3.1.1.45). Catalysed by carboxymethylenebutenolidase: LZK98_01820, LZK98_07105, LZK98_18535.
  Protoanemonin => cis-Acetylacrylate. Protoanemonin + H2O <=> cis-Acetylacrylate (R05510, EC 3.1.1.45). Catalysed by carboxymethylenebutenolidase: LZK98_01820, LZK98_07105, LZK98_18535.
  2,3,5-Trichlorodienelactone => 2,3,5-Trichloromaleylacetate. 2,3,5-Trichlorodienelactone + H2O <=> 2,3,5-Trichloromaleylacetate (R09136, EC 3.1.1.45). Catalysed by carboxymethylenebutenolidase: LZK98_01820, LZK98_07105, LZK98_18535.
